A KEGG organism pathway
Organism: Halorubrum salinarum (Prokaryotes > Archaea > Methanobacteriota > Halorubrum)
Projected from a reference pathway through KEGG orthologs, so not all of it need apply to this organism.

Reactions
  L-Methionine => S-Adenosyl-L-methionine. Orthophosphate + Diphosphate + S-Adenosyl-L-methionine <=> ATP + L-Methionine + H2O (R00177, EC 2.5.1.6). Catalysed by S-adenosylmethionine synthetase: HPS36_13355.
  3-Dehydroshikimate => 3,5-Dehydroshikimate. 3-Dehydroshikimate + NADP+ <=> 3,5-Dehydroshikimate + NADPH + H+ (R12885, EC 1.1.1.25). Catalysed by shikimate dehydrogenase: HPS36_03325.

This pathway is Biosynthesis of various plant secondary metabolites - Halorubrum salinarum.
KEGG pathway hsai00999
Class: Metabolism > Biosynthesis of other secondary metabolites
